AGORA2 Peptostreptococcus anaerobius 653 L: Flavonoid, isoflavonoid, and polyphenol metabolism
Organism: Peptostreptococcus anaerobius 653 L
12 reactions and 5 genes.
Reactions are grouped by the subsystem they have in other AGORA2 strains.

reaction | equation | compartment | EC | gene rule | PMID
AMZMT: S-Adenosyl-L-methionine:zymosterol C-methyltransferase | S-Adenosyl-L-methionine + zymosterol <=> S-Adenosyl-L-homocysteine + Fecosterol + proton | cytoplasm | - | HMPREF0631_RS04945 [WP_002843727.1] or HMPREF0631_RS04945 | -
CARTNLMT: S-Adenosyl-L-methionine: Cycloartenol Methyltransferase | S-Adenosyl-L-methionine + Cycloartenol <=> 24-Methylenecycloartanol + S-Adenosyl-L-homocysteine + proton | cytoplasm | - | HMPREF0631_RS04945 or HMPREF0631_RS04945 [WP_002843727.1] | -
MDHHTMT: S-adenosyl-L-methionine:16-methoxy-2,3-dihydro-3-hydroxytabersonine N-methyltransferase | 16-Methoxy-2,3-dihydro-3-hydroxytabersonine + S-Adenosyl-L-methionine <=> S-Adenosyl-L-homocysteine + Deacetoxyvindoline + proton | cytoplasm | - | panB [HMPREF0631_RS02310] or panB [WP_002843163.1] | -
DOLH: Deoxylimonate A-ring-lactonohydrolase | Deoxylimonate + Water <=> Deoxylimononic acid D-ring-lactone + proton | cytoplasm | - | HMPREF0631_RS03600 or HMPREF0631_RS03600 [WP_002843484.1] | -
HCCOAHCLT: hydroxycinnamoyl-CoA:anthocyanidin 3,5-diglucoside 5-O-glucoside-6-O-hydroxycinnamoyltransferase | Caffeoyl-CoA + Pelargonidin 3,5-di-beta-D-glucoside <=> Coenzyme A + proton + Pelargonidin 3-glucoside 5-caffeoylglucoside | cytoplasm | - | glmU [HMPREF0631_RS05875] | -
HCCOAHCMLT: hydroxycinnamoyl-CoA:anthocyanidin 3,5-diglucoside 5-O-glucoside-6-O-hydroxycinnamoyltransferase | Caffeoyl-CoA + Delphinidin 3,5-diglucoside <=> Coenzyme A + Delphinidin 3-glucoside 5-caffoyl-glucoside + proton | cytoplasm | - | glmU [HMPREF0631_RS05875] | -
HCCOAHCT: hydroxycinnamoyl-CoA:anthocyanidin 3,5-diglucoside 5-O-glucoside-6-O-hydroxycinnamoyltransferase | 4-coumaroyl-CoA(4-) + Pelargonidin 3,5-di-beta-D-glucoside <=> Pelargonidin 3-O-beta-D-glucoside 5-O-(6-coumaroyl-beta-D-glucoside) + Coenzyme A | cytoplasm | - | glmU [HMPREF0631_RS05875] | -
HCLCOAHCT: hydroxycinnamoyl-CoA:anthocyanidin 3,5-diglucoside 5-O-glucoside-6-O-hydroxycinnamoyltransferase | 4-coumaroyl-CoA(4-) + Delphinidin 3,5-diglucoside <=> Delphinidin 3-O-beta-D-glucoside 5-O-(6-coumaroyl-beta-D-glucoside) + Coenzyme A | cytoplasm | - | glmU [HMPREF0631_RS05875] | -
HCMLCOAHCLT: hydroxycinnamoyl-CoA:anthocyanidin 3,5-diglucoside 5-O-glucoside-6-O-hydroxycinnamoyltransferase | Caffeoyl-CoA + Cyanin <=> Cyanidin 3-glucoside 5-caffeoylglucoside + Coenzyme A + proton | cytoplasm | - | glmU [HMPREF0631_RS05875] | -
HCMLCOAHCT: hydroxycinnamoyl-CoA:anthocyanidin 3,5-diglucoside 5-O-glucoside-6-O-hydroxycinnamoyltransferase | 4-coumaroyl-CoA(4-) + Cyanin <=> Cyanidin 3-O-beta-D-glucoside 5-O-(6-coumaroyl-beta-D-glucoside) + Coenzyme A | cytoplasm | - | glmU [HMPREF0631_RS05875] | -
VXNTHNNI: violaxanthin-neoxanthin isomerase (epoxide-opening) | Violaxanthin <=> Neoxanthin | cytoplasm | - | HMPREF0631_RS07950 [WP_002844302.1] | -
VXTHNNXI: violaxanthin-neoxanthin isomerase (epoxide-opening) | 9-cis-Neoxanthin <=> 9-cis-Violaxanthin | cytoplasm | - | HMPREF0631_RS07950 [WP_002844302.1] | -